Protein modification > acetylation > NatC N-terminal acetylase complex
Zostera marina, MapMan bin assignment (PLAZA 5.0)

Identifier: 18.2.3
Parent bin: Protein modification > acetylation
Child terms with annotated genes: Protein modification > acetylation > NatC N-terminal acetylase complex > catalytic component NAA30 (1); Protein modification > acetylation > NatC N-terminal acetylase complex > auxiliary component NAA35 (1)

Protein modification > acetylation > NatC N-terminal acetylase complex > catalytic component NAA30 (1):
Zosma01g25680

Protein modification > acetylation > NatC N-terminal acetylase complex > auxiliary component NAA35 (1):
- Zosma04g24770
